Clusters of the STRING functional association network
Organism: Chlamydomonas reinhardtii

Sugar phosphate transporter domain, and Flavin containing amine oxidoreductase: CHLRE_09g413500v5, CHLRE_09g413700v5, CHLRE_09g414850v5, MOT20, CHLRE_09g417000v5, CHLRE_02g106200v5, CHLRE_02g117650v5, EZY10, A8I041_CHLRE, A8IFX8_CHLRE
Flavin containing amine oxidoreductase, and Putative lipopolysaccharide-modifying enzyme.: CHLRE_09g413500v5, CHLRE_09g414850v5, CHLRE_09g417000v5, CHLRE_02g117650v5, EZY10
Mixed, incl. Mechanosensitive ion channel, and Four repeated domains in the Fasciclin I family of proteins, present in many other contexts.: CHLRE_17g720550v5, CHLRE_17g733652v5, CHLRE_17g745097v5, CHLRE_16g650625v5, CHLRE_16g679800v5, CHLRE_16g679750v5, CHLRE_16g679051v5, CHLRE_16g691440v5, CHLRE_15g635950v5, CHLRE_14g612700v5, FAS4, CHLRE_14g623439v5, MSCL3, CHLRE_12g485500v5, CHLRE_12g492700v5, FAS2, CHLRE_12g505800v5, CHLRE_12g524750v5, CHLRE_12g542100v5, CHLRE_12g541800v5, CHLRE_10g453400v5, CHLRE_10g459050v5, CHLRE_09g401701v5, CHLRE_08g374700v5, CHLRE_08g384650v5, CHLRE_07g320400v5, CHLRE_07g325450v5, CHLRE_06g258600v5, CHLRE_06g269300v5, FAS7, CHLRE_06g294000v5, CHLRE_06g310550v5, CHLRE_06g311800v5, CHLRE_05g241650v5, CHLRE_03g157150v5, CHLRE_03g166250v5, CHLRE_03g196200v5, CHLRE_02g115600v5, CHLRE_01g025450v5, CHLRE_01g035600v5, MSC3, MSCL4, CPLD1, CGLD18, ZMP1, FAS3, zsp2
Mixed, incl. Mechanosensitive ion channel, and Dienelactone hydrolase: CHLRE_17g733652v5, CHLRE_16g650625v5, CHLRE_16g679800v5, CHLRE_16g679750v5, CHLRE_16g679051v5, CHLRE_16g691440v5, CHLRE_15g635950v5, CHLRE_14g612700v5, CHLRE_14g623439v5, MSCL3, CHLRE_12g485500v5, CHLRE_12g505800v5, CHLRE_12g542100v5, CHLRE_12g541800v5, CHLRE_10g453400v5, CHLRE_10g459050v5, CHLRE_08g374700v5, CHLRE_06g258600v5, CHLRE_06g294000v5, CHLRE_06g310550v5, CHLRE_05g241650v5, CHLRE_03g157150v5, CHLRE_03g196200v5, CHLRE_02g115600v5, CHLRE_01g025450v5, CHLRE_01g035600v5, MSC3, MSCL4, CGLD18, ZMP1
Mixed, incl. Mechanosensitive ion channel, and Dienelactone hydrolase: CHLRE_16g650625v5, CHLRE_16g679800v5, CHLRE_16g679750v5, CHLRE_16g679051v5, CHLRE_15g635950v5, MSCL3, CHLRE_12g485500v5, CHLRE_12g505800v5, CHLRE_12g542100v5, CHLRE_12g541800v5, CHLRE_10g453400v5, CHLRE_10g459050v5, CHLRE_06g258600v5, CHLRE_06g294000v5, CHLRE_06g310550v5, CHLRE_05g241650v5, CHLRE_03g157150v5, CHLRE_03g196200v5, CHLRE_02g115600v5, CHLRE_01g035600v5, MSC3, MSCL4, CGLD18, ZMP1
Mechanosensitive ion channel, and Dienelactone hydrolase: CHLRE_16g679750v5, CHLRE_16g679051v5, MSCL3, CHLRE_12g505800v5, CHLRE_10g453400v5, CHLRE_06g258600v5, CHLRE_06g294000v5, CHLRE_03g157150v5, CHLRE_03g196200v5, CHLRE_02g115600v5, CHLRE_01g035600v5, MSC3, MSCL4
Mechanosensitive ion channel, and Dienelactone hydrolase: CHLRE_12g505800v5, CHLRE_06g258600v5, CHLRE_03g196200v5, CHLRE_02g115600v5, MSCL4
Mixed, incl. Prolyl oligopeptidase, N-terminal beta-propeller domain, and GIY-YIG endonuclease: CHLRE_16g650625v5, CHLRE_16g679800v5, CHLRE_15g635950v5, CHLRE_12g485500v5, CHLRE_12g542100v5, CHLRE_12g541800v5, CHLRE_10g459050v5, CHLRE_06g310550v5, CHLRE_05g241650v5, CGLD18, ZMP1
Oligopeptidase activity, and GIY-YIG endonuclease: CHLRE_12g542100v5, CHLRE_12g541800v5, CHLRE_06g310550v5, CHLRE_05g241650v5, CGLD18
Axoneme assembly, and Omega peptidase activity: CHLRE_16g691440v5, CHLRE_14g612700v5, CHLRE_14g623439v5, CHLRE_08g374700v5, CHLRE_01g025450v5
Mixed, incl. Four repeated domains in the Fasciclin I family of proteins, present in many other contexts., and Probable O-methyltransferase UstE-like: CHLRE_17g720550v5, CHLRE_17g745097v5, FAS4, CHLRE_12g492700v5, FAS2, CHLRE_12g524750v5, CHLRE_09g401701v5, CHLRE_08g384650v5, CHLRE_07g320400v5, CHLRE_07g325450v5, CHLRE_06g269300v5, FAS7, CHLRE_06g311800v5, CHLRE_03g166250v5, CPLD1, FAS3, zsp2
Four repeated domains in the Fasciclin I family of proteins, present in many other contexts., and Response to UV-A: CHLRE_17g745097v5, FAS4, CHLRE_12g492700v5, FAS2, CHLRE_08g384650v5, CHLRE_07g320400v5, CHLRE_06g269300v5, FAS7, CHLRE_03g166250v5, FAS3, zsp2
Four repeated domains in the Fasciclin I family of proteins, present in many other contexts., and Chlorophyll A-B binding protein: CHLRE_17g745097v5, CHLRE_12g492700v5, CHLRE_07g320400v5, CHLRE_06g269300v5, CHLRE_03g166250v5
Four repeated domains in the Fasciclin I family of proteins, present in many other contexts.: FAS4, FAS2, FAS7, FAS3, zsp2
Probable O-methyltransferase UstE-like, and Regeneration: CHLRE_17g720550v5, CHLRE_12g524750v5, CHLRE_09g401701v5, CHLRE_06g311800v5, CPLD1
RNA methyltransferase TrmJ/LasT, and Ribonuclease H2 complex: CHLRE_17g701350v5, CHLRE_16g653050v5, CHLRE_13g561900v5, CHLRE_13g562000v5, CHLRE_09g397900v5, CHLRE_09g393876v5, CHLRE_07g320800v5, CHLRE_07g352300v5, CHLRE_02g081176v5, A8IZA6_CHLRE
3,5-cyclic-nucleotide phosphodiesterase activity, and Protein polyglutamylation: CHLRE_16g664150v5, CHLRE_16g664200v5, CHLRE_14g617750v5, CHLRE_14g617700v5, CHLRE_14g617650v5, CHLRE_13g564766v5, CHLRE_13g565600v5, CHLRE_13g567400v5, CHLRE_13g590600v5, CYG40, PDE19, CHLRE_13g605100v5, CHLRE_12g509550v5, CHLRE_12g499300v5, CHLRE_12g499250v5, MAPKKK7, CHLRE_12g528100v5, CHLRE_12g559400v5, PDE13, CHLRE_12g547700v5, CHLRE_12g547350v5, CHLRE_11g468100v5, CHLRE_11g469350v5, CHLRE_10g454900v5, CHLRE_09g389875v5, CHLRE_09g403108v5, CHLRE_07g342350v5, CHLRE_06g289400v5, CHLRE_03g204689v5, CHLRE_02g080550v5, CHLRE_02g102850v5, CHLRE_02g114100v5, CHLRE_02g119850v5, CHLRE_02g143400v5, CHLRE_02g143350v5, CHLRE_02g141786v5
3,5-cyclic-nucleotide phosphodiesterase activity: CHLRE_16g664150v5, CHLRE_16g664200v5, CHLRE_14g617750v5, CHLRE_14g617700v5, CHLRE_14g617650v5, CHLRE_13g564766v5, CHLRE_13g567400v5, CHLRE_13g590600v5, CYG40, PDE19, CHLRE_13g605100v5, CHLRE_12g509550v5, CHLRE_12g499300v5, CHLRE_12g499250v5, MAPKKK7, CHLRE_12g559400v5, PDE13, CHLRE_12g547350v5, CHLRE_11g468100v5, CHLRE_10g454900v5, CHLRE_09g389875v5, CHLRE_07g342350v5, CHLRE_06g289400v5, CHLRE_03g204689v5, CHLRE_02g080550v5, CHLRE_02g114100v5, CHLRE_02g119850v5, CHLRE_02g143400v5, CHLRE_02g143350v5, CHLRE_02g141786v5
3,5-cyclic-nucleotide phosphodiesterase activity: CHLRE_16g664150v5, CHLRE_16g664200v5, CHLRE_14g617750v5, CHLRE_13g564766v5, CHLRE_13g590600v5, CHLRE_13g605100v5, CHLRE_12g559400v5, CHLRE_12g547350v5, CHLRE_11g468100v5, CHLRE_10g454900v5, CHLRE_06g289400v5, CHLRE_03g204689v5, CHLRE_02g080550v5, CHLRE_02g114100v5, CHLRE_02g119850v5, CHLRE_02g143400v5, CHLRE_02g141786v5
Ribonuclease HII, and DNA replication: CHLRE_17g701350v5, CHLRE_13g561900v5, CHLRE_09g397900v5, CHLRE_07g320800v5, A8IZA6_CHLRE
35-cyclic nucleotide phosphodiesterase, conserved site, and Protein polyglutamylation: CHLRE_14g617700v5, CYG40, PDE19, CHLRE_12g499300v5, CHLRE_07g342350v5
Protein deglutamylation, and Protein polyglutamylation: CHLRE_13g565600v5, CHLRE_12g528100v5, CHLRE_12g547700v5, CHLRE_11g469350v5, CHLRE_09g403108v5, CHLRE_02g102850v5
Mixed, incl. R3H domain, and Response to singlet oxygen: CHLRE_17g731900v5, CHLRE_13g581801v5, CHLRE_12g500700v5, CHLRE_12g523000v5, CHLRE_10g418750v5, CHLRE_10g442650v5, CHLRE_06g252850v5, CHLRE_01g068742v5, A8IQZ0_CHLRE, A8ISU0_CHLRE, A8J518_CHLRE
Mixed, incl. Positive regulation of cell differentiation, and R3H domain: CHLRE_12g500700v5, CHLRE_10g418750v5, CHLRE_10g442650v5, CHLRE_06g252850v5, A8IQZ0_CHLRE
SUMO is transferred from E1 to E2 (UBE2I, UBC9): CHLRE_25g756247v5, CHLRE_20g751397v5, CHLRE_12g532400v5, CHLRE_11g483150v5, CHLRE_07g312701v5
Mixed, incl. Lipase (class 3), and Protein homooligomerization: CHLRE_17g735600v5, CHLRE_16g679876v5, CHLRE_16g675450v5, CHLRE_14g613450v5, CHLRE_14g615550v5, CHLRE_13g585250v5, CHLRE_13g585600v5, CHLRE_12g502251v5, CHLRE_12g548550v5, CHLRE_12g549852v5, CHLRE_11g474950v5, CHLRE_11g474900v5, CHLRE_11g480250v5, CHLRE_10g452000v5, CHLRE_10g457450v5, CHLRE_09g404200v5, CHLRE_09g399400v5, CHLRE_09g391838v5, CHLRE_08g384600v5, CHLRE_07g348550v5, CHLRE_07g350000v5, CHLRE_06g252800v5, CHLRE_02g095950v5, CHLRE_01g005200v5, CHLRE_01g013250v5, CHLRE_01g018350v5, A8IXP6_CHLRE, A8J056_CHLRE
Lipase (class 3), and Haloacid dehalogenase-like hydrolase: CHLRE_17g735600v5, CHLRE_14g615550v5, CHLRE_11g474950v5, CHLRE_11g474900v5, CHLRE_11g480250v5, CHLRE_09g399400v5, CHLRE_09g391838v5, CHLRE_08g384600v5, CHLRE_07g348550v5, CHLRE_07g350000v5, CHLRE_06g252800v5, CHLRE_01g005200v5, CHLRE_01g013250v5, CHLRE_01g018350v5, A8J056_CHLRE
Lipase (class 3), and Haloacid dehalogenase-like hydrolase: CHLRE_11g474950v5, CHLRE_11g480250v5, CHLRE_09g391838v5, CHLRE_08g384600v5, CHLRE_07g348550v5, CHLRE_06g252800v5, CHLRE_01g005200v5, CHLRE_01g013250v5, CHLRE_01g018350v5, A8J056_CHLRE
Mixed, incl. Galactolipase activity, and Haloacid dehalogenase-like hydrolase: CHLRE_08g384600v5, CHLRE_07g348550v5, CHLRE_01g005200v5, CHLRE_01g013250v5, A8J056_CHLRE
Mixed, incl. Protein homooligomerization, and PLATZ transcription factor: CHLRE_16g679876v5, CHLRE_16g675450v5, CHLRE_14g613450v5, CHLRE_13g585250v5, CHLRE_13g585600v5, CHLRE_12g502251v5, CHLRE_12g548550v5, CHLRE_12g549852v5, CHLRE_10g452000v5, CHLRE_10g457450v5, CHLRE_09g404200v5, CHLRE_02g095950v5, A8IXP6_CHLRE
PLATZ transcription factor, and Short chain dehydrogenase: CHLRE_16g675450v5, CHLRE_14g613450v5, CHLRE_12g502251v5, CHLRE_12g549852v5, CHLRE_02g095950v5
Potassium channel tetramerisation-type BTB domain, and Oligosaccharide binding: CHLRE_16g679876v5, CHLRE_13g585250v5, CHLRE_13g585600v5, CHLRE_09g404200v5, A8IXP6_CHLRE
CAP domain, and Phytochelatin synthase: CHLRE_17g737300v5, CHLRE_16g649650v5, CHLRE_14g629960v5, PRL6, CHLRE_12g506400v5, PRL2, CHLRE_11g467672v5, CHLRE_07g319500v5, CHLRE_06g278158v5, PRL4, PRL5, CHLRE_06g278203v5, CHLRE_06g278204v5, PRL8, CHLRE_06g285150v5, CHLRE_03g212529v5, CHLRE_02g083100v5, CHLRE_02g095500v5, CHLRE_02g102300v5, CHLRE_01g011660v5, CHLRE_01g011630v5, PRL9, CHLRE_01g049200v5, A8J9P1_CHLRE, COPZ2
CAP domain, and Class I peroxidase: CHLRE_17g737300v5, PRL6, CHLRE_12g506400v5, PRL2, CHLRE_11g467672v5, CHLRE_06g278158v5, PRL4, PRL5, CHLRE_06g278203v5, CHLRE_06g278204v5, PRL8, CHLRE_06g285150v5, CHLRE_02g083100v5, CHLRE_02g095500v5, CHLRE_02g102300v5, CHLRE_01g011660v5, CHLRE_01g011630v5, PRL9, CHLRE_01g049200v5
Cysteine-rich secretory protein-related: PRL6, CHLRE_11g467672v5, CHLRE_06g278158v5, PRL4, PRL5, PRL8, CHLRE_02g083100v5, CHLRE_02g102300v5, CHLRE_01g011660v5, CHLRE_01g011630v5, PRL9
Allergen V5/Tpx-1-related, conserved site, and Golgi-associated plant pathogenesis-related protein 1, SCP domain: PRL5, PRL8, CHLRE_02g083100v5, CHLRE_02g102300v5, CHLRE_01g011660v5, PRL9
Mixed, incl. Class I peroxidase, and ECM proteoglycans: CHLRE_17g737300v5, CHLRE_12g506400v5, CHLRE_06g278203v5, CHLRE_06g285150v5, CHLRE_01g049200v5
Cysteine-type endopeptidase activity, and RAS processing: CHLRE_17g704450v5, CHLRE_17g704400v5, CHLRE_17g704750v5, CHLRE_17g704700v5, CHLRE_14g612500v5, CHLRE_14g618800v5, CHLRE_14g620150v5, CHLRE_14g626550v5, CHLRE_14g630600v5, CHLRE_13g562400v5, CHLRE_13g579250v5, VPS55, CHLRE_12g508450v5, CHLRE_12g561350v5, CHLRE_11g467782v5, CHLRE_07g327050v5, CHLRE_07g342650v5, CHLRE_07g343300v5, CHLRE_07g343534v5, CHLRE_07g343466v5, CHLRE_07g343250v5, CHLRE_07g343567v5, CHLRE_07g343600v5, CHLRE_07g343750v5, CHLRE_07g343650v5, CHLRE_07g344771v5, CHLRE_07g345250v5, CHLRE_07g356150v5, CHLRE_06g248950v5, CHLRE_06g262350v5, CHLRE_06g262500v5, CHLRE_06g262550v5, CHLRE_06g278248v5, CHLRE_06g285700v5, CHLRE_05g232300v5, CHLRE_04g226650v5, CHLRE_03g145427v5, CHLRE_02g077024v5, CHLRE_02g090750v5, CHLRE_02g095142v5, CHLRE_02g095119v5, CHLRE_02g095124v5, CHLRE_02g095143v5, CHLRE_01g002100v5, CHLRE_01g010800v5, CHLRE_01g016950v5, CHLRE_01g021550v5, CHLRE_01g036300v5, CHLRE_01g035900v5, CHLRE_01g042150v5, CHLRE_01g042950v5, CHLRE_01g047650v5, CHLRE_01g052550v5, A8HM37_CHLRE, A8HNB1_CHLRE, NMDA1p, TEF11, A8J7F0_CHLRE
Cysteine-type endopeptidase activity, and RAS processing: CHLRE_17g704450v5, CHLRE_17g704400v5, CHLRE_17g704750v5, CHLRE_17g704700v5, CHLRE_14g612500v5, CHLRE_14g620150v5, CHLRE_13g562400v5, VPS55, CHLRE_12g561350v5, CHLRE_11g467782v5, CHLRE_07g327050v5, CHLRE_07g342650v5, CHLRE_07g343300v5, CHLRE_07g343534v5, CHLRE_07g343466v5, CHLRE_07g343250v5, CHLRE_07g343567v5, CHLRE_07g343600v5, CHLRE_07g343750v5, CHLRE_07g343650v5, CHLRE_07g344771v5, CHLRE_07g345250v5, CHLRE_07g356150v5, CHLRE_06g248950v5, CHLRE_06g262350v5, CHLRE_06g262500v5, CHLRE_06g262550v5, CHLRE_06g278248v5, CHLRE_06g285700v5, CHLRE_05g232300v5, CHLRE_04g226650v5, CHLRE_03g145427v5, CHLRE_02g077024v5, CHLRE_02g090750v5, CHLRE_02g095142v5, CHLRE_02g095119v5, CHLRE_02g095124v5, CHLRE_02g095143v5, CHLRE_01g002100v5, CHLRE_01g010800v5, CHLRE_01g016950v5, CHLRE_01g021550v5, CHLRE_01g036300v5, CHLRE_01g035900v5, CHLRE_01g042150v5, CHLRE_01g042950v5, CHLRE_01g047650v5, CHLRE_01g052550v5, A8HM37_CHLRE, A8HNB1_CHLRE, NMDA1p, TEF11, A8J7F0_CHLRE
Cysteine-type endopeptidase activity, and RAS processing: CHLRE_17g704450v5, CHLRE_17g704400v5, CHLRE_17g704750v5, CHLRE_17g704700v5, CHLRE_14g612500v5, CHLRE_14g620150v5, CHLRE_13g562400v5, VPS55, CHLRE_07g343300v5, CHLRE_07g343534v5, CHLRE_07g343466v5, CHLRE_07g343250v5, CHLRE_07g343567v5, CHLRE_07g343600v5, CHLRE_07g343750v5, CHLRE_07g343650v5, CHLRE_07g344771v5, CHLRE_07g345250v5, CHLRE_07g356150v5, CHLRE_06g262350v5, CHLRE_06g262500v5, CHLRE_06g262550v5, CHLRE_06g278248v5, CHLRE_06g285700v5, CHLRE_05g232300v5, CHLRE_04g226650v5, CHLRE_03g145427v5, CHLRE_02g077024v5, CHLRE_02g090750v5, CHLRE_02g095142v5, CHLRE_02g095119v5, CHLRE_02g095124v5, CHLRE_02g095143v5, CHLRE_01g002100v5, CHLRE_01g010800v5, CHLRE_01g016950v5, CHLRE_01g021550v5, CHLRE_01g036300v5, CHLRE_01g035900v5, CHLRE_01g042150v5, CHLRE_01g042950v5, CHLRE_01g047650v5, CHLRE_01g052550v5, A8HM37_CHLRE, A8HNB1_CHLRE, NMDA1p, TEF11, A8J7F0_CHLRE
